A KEGG organism pathway
Organism: Corynebacterium rouxii (Prokaryotes > Bacteria > Actinomycetota > Corynebacterium)
Derived from the reference map by orthology, which does not show that the pathway is active here.
Only part of this genome's gene assignments is listed here.

[Reactions]
- L-Selenocysteine => L-Alanine + Hydrogen selenide. L-Selenocysteine + Reduced acceptor <=> Hydrogen selenide + L-Alanine + Acceptor (R03599, EC 4.4.1.16). Catalysed by cysteine desulfurase / selenocysteine lyase: FRC0190_01327.
- Selenate => Adenylyl selenate. ATP + Selenate <=> Diphosphate + Adenylyl selenate (R04929, EC 2.7.7.4). Catalysed by sulfate adenylyltransferase subunit 1: cysNC (FRC0190_02164); sulfate adenylyltransferase subunit 2: cysD (FRC0190_02165).
- L-Selenocysteine => L-Selenocystathionine. O-Phosphorylhomoserine + L-Selenocysteine <=> L-Selenocystathionine + Orthophosphate (R04944, EC 2.5.1.48). Catalysed by cystathionine gamma-synthase: FRC0190_01826.
- L-Selenocystathionine => Selenohomocysteine. L-Selenocystathionine + H2O <=> Selenohomocysteine + Ammonia + Pyruvate (R04941, EC 4.4.1.13). Catalysed by cysteine-S-conjugate beta-lyase: FRC0190_01762.
- Selenohomocysteine => L-Selenomethionine. Selenohomocysteine + 5-Methyltetrahydropteroyltri-L-glutamate <=> L-Selenomethionine + Tetrahydropteroyltri-L-glutamate (R09365, EC 2.1.1.13, 2.1.1.14). Catalysed by 5-methyltetrahydrofolate--homocysteine methyltransferase: FRC0190_01234; 5-methyltetrahydropteroyltriglutamate--homocysteine methyltransferase: FRC0190_02204.
- L-Selenomethionine => Selenomethionyl-tRNA(Met). ATP + L-Selenomethionine + tRNA(Met) <=> AMP + Diphosphate + Selenomethionyl-tRNA(Met) (R04773, EC 6.1.1.10). Catalysed by methionyl-tRNA synthetase: FRC0190_00833.
- L-Selenocysteine => L-Selenocystathionine. O-Succinyl-L-homoserine + L-Selenocysteine <=> L-Selenocystathionine + Succinate (R04946, EC 2.5.1.48). Catalysed by cystathionine gamma-synthase: FRC0190_01826.
- Selenite => Hydrogen selenide. Hydrogen selenide + 3 NADP+ + 3 H2O <=> Selenite + 3 NADPH + 5 H+ (R03596, EC 1.8.1.9). Catalysed by thioredoxin reductase (NADPH): FRC0190_02404.
- Methylselenic acid => Methaneselenol. 2 NADPH + 2 H+ + Methylselenic acid <=> 2 NADP+ + 2 H2O + Methaneselenol (R09372, EC 1.8.1.9). Catalysed by thioredoxin reductase (NADPH): FRC0190_02404.

This pathway is Selenocompound metabolism - Corynebacterium rouxii.
KEGG pathway crf00450
Class: Metabolism > Metabolism of other amino acids
